Photosynthesis > photophosphorylation > photosystem II > assembly > assembly factor (Psb32)
Punica granatum, MapMan bin assignment (PLAZA 5.0)

Identifier: 1.1.1.3.12
Parent bin: Photosynthesis > photophosphorylation > photosystem II > assembly

Genes assigned to this bin (1):
- PGR031G2709
